Organism: Physcomitrium patens
Source: MapMan bin assignment (PLAZA 5.0)

Flavinylation factor (1):
- LOC112293751 (succinate dehydrogenase assembly factor 2, mitochondrial)

Factor (1):
LOC112276206

MapMan bin: Cellular respiration > tricarboxylic acid cycle > succinate dehydrogenase complex > assembly
Identifier: 2.3.6.2
Parent bin: Cellular respiration > tricarboxylic acid cycle > succinate dehydrogenase complex
Child terms with annotated genes: Cellular respiration > tricarboxylic acid cycle > succinate dehydrogenase complex > assembly > flavinylation factor (SDHAF2) (1); Cellular respiration > tricarboxylic acid cycle > succinate dehydrogenase complex > assembly > assembly factor (SDHAF4) (1)
